Severe drought

Organism: Brassica juncea
Source: Plant Reactome R-BJU-9928831

Inferred computationally, by protein orthology, from the curated rice pathway; names of forms and residue numbers follow that pathway's proteins.

Parent pathway: Flowering under drought stress

Steps (the source gives no order; links and order are inferred where one step's product is used by another):

(1) Expression of RCN1
Outputs: Homologues of RCN1
Compartment: nucleoplasm
Where:
  Homologues of RCN1 = any of BjuA10g28230S, BjuB05g37500S, BjuA07g15580S, BjuB08g36390S, BjuB01g37280S, BjuA03g56320S, BjuB02g46770S, BjuA04g17550S, BjuB06g42590S, BjuA03g35450S, BjuA02g41530S, BjuB08g60370S
Next: step 2

(2) Translocation of RCN1
Inputs: Homologues of RCN1 [nucleoplasm]
Outputs: Homologues of RCN1 [cytosol]
Next: step 3

(3) Formation of RCN:14-3-3 tetramer
Inputs: 2 Homologues of 14-3-3 (LOC_Os02g36974) + 2 Homologues of RCN1
Outputs: RCN:14-3-3 tetramer
Compartment: cytosol
Where:
  Homologues of 14-3-3 (LOC_Os02g36974) = any of BjuB05g21670S, BjuA03g30150S, BjuB06g07210S, BjuB08g25590S, BjuB07g28920S, BjuA04g09570S, BjuB01g32520S, BjuA07g16720S, BjuB02g30240S
  RCN:14-3-3 tetramer = complex of 2 Homologues of 14-3-3 (LOC_Os02g36974), 2 Homologues of RCN1
Next: step 4

(4) Translocation of RCN:14-3-3 tetramer
Inputs: RCN:14-3-3 tetramer [cytosol]
Outputs: RCN:14-3-3 tetramer [nucleoplasm]

(5) Expression of ABF1
Outputs: Homologues of ABF1
Compartment: nucleoplasm
Where:
  Homologues of ABF1 = any of BjuA10g02160S, BjuA06g01510S, BjuB02g50950S, BjuB06g17670S

Participating genes (25): BjuA02g41530S, BjuA03g30150S, BjuA03g35450S, BjuA03g56320S, BjuA04g09570S, BjuA04g17550S, BjuA06g01510S, BjuA07g15580S, BjuA07g16720S, BjuA10g02160S, BjuA10g28230S, BjuB01g32520S, BjuB01g37280S, BjuB02g30240S, BjuB02g46770S, BjuB02g50950S, BjuB05g21670S, BjuB05g37500S, BjuB06g07210S, BjuB06g17670S, BjuB06g42590S, BjuB07g28920S, BjuB08g25590S, BjuB08g36390S, BjuB08g60370S